# Carbon fixation in photosynthetic organisms - Tuber melanosporum
KEGG pathway tml00710
Organism: Tuber melanosporum (Eukaryotes > Fungi > Ascomycetes > Pezizomycetes)
Projected from a reference pathway through KEGG orthologs, so not all of it need apply to this organism.
Class: Metabolism > Energy metabolism

[Reductive pentose phosphate cycle (Calvin cycle) (module M00165, partly present)]
(1) CO2 + D-Ribulose 1,5-bisphosphate => 3-Phospho-D-glycerate. Reaction R00024. No gene is listed for this step.
(2) 3-Phospho-D-glycerate => 3-Phospho-D-glyceroyl phosphate. ATP + 3-Phospho-D-glycerate <=> ADP + 3-Phospho-D-glyceroyl phosphate (R01512, EC 2.7.2.3). Catalysed by phosphoglycerate kinase: GSTUM_00003252001.
(3) 3-Phospho-D-glyceroyl phosphate => D-Glyceraldehyde 3-phosphate. D-Glyceraldehyde 3-phosphate + Orthophosphate + NAD+ <=> 3-Phospho-D-glyceroyl phosphate + NADH + H+ (R01061, EC 1.2.1.12). Catalysed by glyceraldehyde 3-phosphate dehydrogenase (phosphorylating): GSTUM_00001750001, GSTUM_00009426001.
(4) D-Glyceraldehyde 3-phosphate <=> Glycerone phosphate (R01015, EC 5.3.1.1). Catalysed by triosephosphate isomerase (TIM): GSTUM_00001435001.
(5) D-Glyceraldehyde 3-phosphate + Glycerone phosphate => D-Fructose 1,6-bisphosphate. D-Fructose 1,6-bisphosphate <=> Glycerone phosphate + D-Glyceraldehyde 3-phosphate (R01068, EC 4.1.2.13). Catalysed by fructose-bisphosphate aldolase, class II: GSTUM_00001447001, GSTUM_00001593001.
(6) D-Fructose 1,6-bisphosphate => D-Fructose 6-phosphate. D-Fructose 1,6-bisphosphate + H2O <=> D-Fructose 6-phosphate + Orthophosphate (R00762, EC 3.1.3.11). Catalysed by fructose-1,6-bisphosphatase I: GSTUM_00000649001.
(7) D-Fructose 6-phosphate + D-Glyceraldehyde 3-phosphate <=> D-Erythrose 4-phosphate + D-Xylulose 5-phosphate (R01067, EC 2.2.1.1). Catalysed by transketolase: GSTUM_00011095001.
(8) D-Erythrose 4-phosphate + Glycerone phosphate => Sedoheptulose 1,7-bisphosphate. Sedoheptulose 1,7-bisphosphate <=> Glycerone phosphate + D-Erythrose 4-phosphate (R01829, EC 4.1.2.13). Catalysed by fructose-bisphosphate aldolase, class II: GSTUM_00001447001, GSTUM_00001593001.
(9) From the product of step 7: D-Erythrose 4-phosphate + D-Fructose 6-phosphate => Sedoheptulose 7-phosphate + D-Glyceraldehyde 3-phosphate. Sedoheptulose 7-phosphate + D-Glyceraldehyde 3-phosphate <=> D-Erythrose 4-phosphate + D-Fructose 6-phosphate (R08575, EC 2.2.1.2). Catalysed by transaldolase: GSTUM_00000035001.
(10) From the product of step 8: Sedoheptulose 1,7-bisphosphate => Sedoheptulose 7-phosphate. Reaction R01845. No gene is listed for this step.
(11) Sedoheptulose 7-phosphate + D-Glyceraldehyde 3-phosphate <=> D-Ribose 5-phosphate + D-Xylulose 5-phosphate (R01641, EC 2.2.1.1). Catalysed by transketolase: GSTUM_00011095001.
(12) D-Ribose 5-phosphate <=> D-Ribulose 5-phosphate (R01056, EC 5.3.1.6). Catalysed by ribose 5-phosphate isomerase A: GSTUM_00007087001, GSTUM_00009363001.
(13) From the product of step 11: D-Xylulose 5-phosphate => D-Ribulose 5-phosphate. D-Ribulose 5-phosphate <=> D-Xylulose 5-phosphate (R01529, EC 5.1.3.1). Catalysed by ribulose-phosphate 3-epimerase: GSTUM_00005438001.
(14) D-Ribulose 5-phosphate => D-Ribulose 1,5-bisphosphate. Reaction R01523. No gene is listed for this step.

[C4-dicarboxylic acid cycle, phosphoenolpyruvate carboxykinase type (module M00170, partly present)]
(1) Phosphoenolpyruvate => Oxaloacetate. Reaction R00345. No gene is listed for this step.
(2) Oxaloacetate <=> L-Aspartate. L-Aspartate + 2-Oxoglutarate <=> Oxaloacetate + L-Glutamate (R00355, EC 2.6.1.1). Catalysed by aspartate aminotransferase, cytoplasmic: GSTUM_00006350001; aspartate aminotransferase, mitochondrial: GSTUM_00003243001.
(3) L-Aspartate <=> Oxaloacetate. Reaction R00355 (GSTUM_00006350001, GSTUM_00003243001), as in step 2 of module M00170.
(4) Oxaloacetate => Phosphoenolpyruvate. ATP + Oxaloacetate <=> ADP + Phosphoenolpyruvate + CO2 (R00341, EC 4.1.1.49). Catalysed by phosphoenolpyruvate carboxykinase (ATP): GSTUM_00006989001.

[Further reactions]
* Oxaloacetate => (S)-Malate. (S)-Malate + NAD+ <=> Oxaloacetate + NADH + H+ (R00342, EC 1.1.1.37). Catalysed by malate dehydrogenase: GSTUM_00001731001, GSTUM_00005180001.
* (S)-Malate <=> Pyruvate + CO2. (S)-Malate + NADP+ <=> Pyruvate + CO2 + NADPH + H+ (R00216, EC 1.1.1.40). Catalysed by malate dehydrogenase (oxaloacetate-decarboxylating)(NADP+): GSTUM_00003300001.
